Organism: Solanum tuberosum
Source: MapMan bin assignment (PLAZA 5.0)

Genes assigned to this bin (1):
- LOC102597513

MapMan bin: Protein modification > methylation > type-I arginine N-methyltransferase (PRMT10)
Identifier: 18.10.2
Parent bin: Protein modification > methylation
